# Propanoate metabolism - Planococcus antarcticus
KEGG pathway pana00640
Organism: Planococcus antarcticus (Prokaryotes > Bacteria > Bacilli > Planococcus)
The steps and any description are KEGG's general ones. This genome's genes are matched to them by orthology.
Class: Metabolism > Carbohydrate metabolism

Propanoyl-CoA metabolism, propanoyl-CoA => succinyl-CoA (module M00741, partly present)
1) Propanoyl-CoA => (S)-Methylmalonyl-CoA. ATP + Propanoyl-CoA + HCO3- <=> ADP + Orthophosphate + (S)-Methylmalonyl-CoA (R01859, EC 6.4.1.3). Catalysed by propionyl-CoA carboxylase beta subunit: BBH88_12885.
2) (S)-Methylmalonyl-CoA <=> (R)-Methylmalonyl-CoA. (R)-Methylmalonyl-CoA <=> (S)-Methylmalonyl-CoA (R02765, EC 5.1.99.1). Catalysed by methylmalonyl-CoA/ethylmalonyl-CoA epimerase: BBH88_12890.
3) (R)-Methylmalonyl-CoA <=> Succinyl-CoA (R00833, EC 5.4.99.2). Catalysed by methylmalonyl-CoA mutase: BBH88_12910, BBH88_12915.

Further reactions
- Propanoyl-CoA <=> Propenoyl-CoA. Electron-transferring flavoprotein + Propanoyl-CoA <=> Reduced electron-transferring flavoprotein + Propenoyl-CoA (R04432, EC 1.3.8.1). Catalysed by butyryl-CoA dehydrogenase: BBH88_06805.
- Oxaloacetate + Propanoyl-CoA <=> 2-Methylcitrate. 2-Methylcitrate + CoA <=> Propanoyl-CoA + Oxaloacetate + H2O (R00931, EC 2.3.3.5). Catalysed by 2-methylcitrate synthase: BBH88_11780, BBH88_14350.
- (Z)-But-2-ene-1,2,3-tricarboxylate <=> (2S,3R)-3-Hydroxybutane-1,2,3-tricarboxylate. (2S,3R)-3-Hydroxybutane-1,2,3-tricarboxylate <=> (Z)-But-2-ene-1,2,3-tricarboxylate + H2O (R04425, EC 4.2.1.99). Catalysed by aconitate hydratase A / 2-methylisocitrate dehydratase: BBH88_12750.
- (2S,3R)-3-Hydroxybutane-1,2,3-tricarboxylate <=> Succinate. (2S,3R)-3-Hydroxybutane-1,2,3-tricarboxylate <=> Pyruvate + Succinate (R00409, EC 4.1.3.30). Catalysed by isocitrate/methylisocitrate lyase: BBH88_11720.
- Propanoyl-CoA <=> Propionyladenylate. Propionyladenylate + CoA <=> AMP + Propanoyl-CoA (R00926, EC 6.2.1.1). Catalysed by acetyl-CoA synthetase: BBH88_06315, BBH88_14565.
- Propionyladenylate <=> Propanoate. ATP + Propanoate <=> Diphosphate + Propionyladenylate (R01354, EC 6.2.1.1). Catalysed by acetyl-CoA synthetase: BBH88_06315, BBH88_14565.
- Thiamin diphosphate + 2-Oxobutanoate => 2-(alpha-Hydroxypropyl)thiamine diphosphate. 2-Oxobutanoate + Thiamin diphosphate <=> 2-(alpha-Hydroxypropyl)thiamine diphosphate + CO2 (R10996, EC 1.2.4.4). Catalysed by 2-oxoisovalerate dehydrogenase E1 component subunit alpha: BBH88_12930; 2-oxoisovalerate dehydrogenase E1 component subunit beta: BBH88_12925.
- 2-(alpha-Hydroxypropyl)thiamine diphosphate + Enzyme N6-(lipoyl)lysine <=> Enzyme N6-(S-propyldihydrolipoyl)lysine + Thiamin diphosphate (R10997, EC 1.2.4.4). Catalysed by 2-oxoisovalerate dehydrogenase E1 component subunit alpha: BBH88_12930; 2-oxoisovalerate dehydrogenase E1 component subunit beta: BBH88_12925.
- Enzyme N6-(S-propyldihydrolipoyl)lysine => Enzyme N6-(dihydrolipoyl)lysine + Propanoyl-CoA. Propanoyl-CoA + Enzyme N6-(dihydrolipoyl)lysine <=> CoA + Enzyme N6-(S-propyldihydrolipoyl)lysine (R10998, EC 2.3.1.168). Catalysed by 2-oxoisovalerate dehydrogenase E2 component (dihydrolipoyl transacylase): BBH88_12920.
- Enzyme N6-(dihydrolipoyl)lysine => Enzyme N6-(lipoyl)lysine. Enzyme N6-(dihydrolipoyl)lysine + NAD+ <=> Enzyme N6-(lipoyl)lysine + NADH + H+ (R07618, EC 1.8.1.4). Catalysed by dihydrolipoyl dehydrogenase: BBH88_04350, BBH88_08955, BBH88_12935.
- Propenoyl-CoA => Propanoyl-CoA. Propanoyl-CoA + NADP+ <=> Propenoyl-CoA + NADPH + H+ (R00919, EC 1.3.1.-). Catalysed by acrylyl-CoA reductase (NADPH): BBH88_04940.
- Acetyl-CoA => Malonyl-CoA. ATP + Acetyl-CoA + HCO3- <=> ADP + Orthophosphate + Malonyl-CoA (R00742, EC 6.4.1.2). Catalysed by acetyl-CoA carboxylase, biotin carboxylase subunit: BBH88_09155, BBH88_13030; acetyl-CoA carboxylase carboxyl transferase subunit alpha: BBH88_14370; acetyl-CoA carboxylase carboxyl transferase subunit beta: BBH88_14375; acetyl-CoA carboxylase biotin carboxyl carrier protein: BBH88_09160, BBH88_13035.
- Succinate <=> Succinyl-CoA. ATP + Succinate + CoA <=> ADP + Orthophosphate + Succinyl-CoA (R00405, EC 6.2.1.5). Catalysed by succinyl-CoA synthetase alpha subunit: BBH88_09575; succinyl-CoA synthetase beta subunit: BBH88_09570.
- Glycerone phosphate => Methylglyoxal. Glycerone phosphate <=> Methylglyoxal + Orthophosphate (R01016, EC 4.2.3.3). Catalysed by methylglyoxal synthase: BBH88_10350.
- Hydroxyacetone => Propane-1,2-diol. Propane-1,2-diol + NAD+ <=> Hydroxyacetone + NADH + H+ (R10717, EC 1.1.1.6). Catalysed by glycerol dehydrogenase: BBH88_12420.
- (S)-Lactaldehyde <=> Methylglyoxal. (S)-Lactaldehyde + NADP+ <=> Methylglyoxal + NADPH + H+ (R02260, EC 1.1.1.283). Catalysed by methylglyoxal/glyoxal reductase: BBH88_15990.
- (S)-Lactaldehyde <=> Methylglyoxal. (S)-Lactaldehyde + NAD+ <=> Methylglyoxal + NADH + H+ (R10715, EC 1.1.1.6). Catalysed by glycerol dehydrogenase: BBH88_12420.

Compounds on the reference map, across all species
Acetyl-CoA; Oxaloacetate; Succinate; Thiamin diphosphate; Malonyl-CoA; Succinyl-CoA; beta-Alanine; Propanoyl-CoA; 2-Oxobutanoate; Glycerone phosphate; Propanoate; (S)-Lactate; 3-Oxopropanoate; (S)-Lactaldehyde; Propanal; Acrylic acid; Methylglyoxal; Propane-1,2-diol; (S)-Methylmalonyl-CoA; Propynoate; Lactoyl-CoA; Propenoyl-CoA; 3-Hydroxypropanoate; (R)-Methylmalonyl-CoA; Methylmalonate; 2-Methylcitrate; beta-Alanyl-CoA; Propanoyl phosphate; (Z)-But-2-ene-1,2,3-tricarboxylate; (2S,3R)-3-Hydroxybutane-1,2,3-tricarboxylate; Hydroxyacetone; 3-Hydroxypropionyl-CoA; Propane-1-ol; Propionyladenylate; 2-Hydroxybutanoic acid; 3-Oxopropionyl-CoA; (S)-Methylmalonate semialdehyde; Enzyme N6-(lipoyl)lysine; Enzyme N6-(dihydrolipoyl)lysine; 2-(alpha-Hydroxypropyl)thiamine diphosphate; Enzyme N6-(S-propyldihydrolipoyl)lysine; 2-Methyl-trans-aconitate

Related pathways
- Glycolysis / Gluconeogenesis; Citrate cycle (TCA cycle); Glycine, serine and threonine metabolism; Cysteine and methionine metabolism; Valine, leucine and isoleucine degradation; beta-Alanine metabolism; Pyruvate metabolism; C5-Branched dibasic acid metabolism; Pantothenate and CoA biosynthesis
